EMBL GEMs Mycobacterium marinum E11: Aromatic Compound degradation
Organism: Mycobacterium marinum E11
4 reactions and 3 genes.
The model file names no subsystems; reactions are grouped by the subsystem or pathway that their identifiers have in BiGG, VMH, KEGG or MetaCyc, so a group may be only a fragment of its pathway.

- ATP + CoA + 4 H+ + Benzoate -> AMP + Diphosphate + Benzoyl-CoA in the cytosol. Benzoate CoA ligase (EC 6.2.1.25), encoded by MMARE11_RS08255 [WP_036455375_1].
- CoA + 4 H+ + O-Succinylbenzoyl-CoA <-> Succinyl-CoA + Benzoyl-CoA in the cytosol. Benzoylsuccinyl-CoA thiolase, encoded by MMARE11_RS00660 [WP_020727644_1] and MMARE11_RS09060 [WP_038579279_1].
- 4-Hydroxybenzoate + Succinyl-CoA <-> Succinate + 4 hydroxybenoyl CoA in the cytosol. Succinyl:4-hydroxybenzoate CoA transferase, no gene assigned.
- 4-Hydroxybenzoate + ATP + CoA -> AMP + Diphosphate + 4 hydroxybenoyl CoA in the cytosol. 4-hydroxybenzoate--coenzyme A ligase (EC 6.2.1.27), encoded by MMARE11_RS08255 [WP_036455375_1].